EMBL GEMs Xenorhabdus innexi HGB1681 deposited as PTA 6826 in the American Type Culture Collection: Transport, Inner Membrane (part 2 of 2)
Organism: Xenorhabdus innexi HGB1681 deposited as PTA 6826 in the American Type Culture Collection
214 reactions and 111 genes.
The model file names no subsystems; reactions are grouped by the subsystem or pathway that their identifiers have in BiGG, VMH, KEGG or MetaCyc, so a group may be only a fragment of its pathway.

reaction | equation | compartment | EC | gene rule | PMID
HPPPNt2rpp: 3-(3-hydroxyphenyl)propionate transport via proton symport, reversible (periplasm) | 3-(3-hydroxy-phenyl)propionate [periplasm] + H+ [periplasm] <-> 3-(3-hydroxy-phenyl)propionate [cytosol] + H+ [cytosol] | several | - | WP_086953008.1 | -
ICITt_kt: ICITt kt | H+ [periplasm] + Isocitrate [periplasm] <-> H+ [cytosol] + Isocitrate [cytosol] | several | - | - | -
ILEt2rpp: L-isoleucine reversible transport via proton symport (periplasm) | H+ [periplasm] + L-Isoleucine [periplasm] <-> H+ [cytosol] + L-Isoleucine [cytosol] | several | - | WP_086954193.1 | -
INDOLEt2pp: Indole transport via proton symport, irreversible (periplasm) | H+ [cytosol] + Indole [cytosol] -> H+ [periplasm] + Indole [periplasm] | several | - | WP_086953489.1 or WP_086955418.1 or (WP_086953489.1 and WP_086955417.1) or (WP_086953489.1 and WP_086953491.1 and WP_086955234.1) or (WP_086953489.1 and WP_086955234.1 and WP_086955417.1) | -
INOSTt4pp: Na+/myo-inositol symporter (periplasm) | Myo-Inositol [periplasm] + Sodium [periplasm] -> Myo-Inositol [cytosol] + Sodium [cytosol] | several | - | WP_086955856.1 | -
ISETACabcpp: Isethionate transport via ABC system (periplasm) | ATP [cytosol] + H2O [cytosol] + Isethionic acid [periplasm] -> ADP [cytosol] + H+ [cytosol] + Isethionic acid [cytosol] + Phosphate [cytosol] | several | - | WP_086955467.1 and WP_086955468.1 and WP_086955472.1 | -
K2L4Aabcpp: KDO(2)-lipid IV A transport via ABC system (periplasm) | ATP [cytosol] + H2O [cytosol] + KDO(2)-lipid IV(A) [cytosol] -> ADP [cytosol] + H+ [cytosol] + Phosphate [cytosol] + KDO(2)-lipid IV(A) [periplasm] | several | - | WP_086953637.1 or WP_086953798.1 | -
LALADGLUtpp: L-alanyl-D-glutamate transport in via proton symport (periplasm) | L-alanine-D-glutamate [periplasm] + H+ [periplasm] -> L-alanine-D-glutamate [cytosol] + H+ [cytosol] | several | - | WP_086955820.1 | -
LALALGLUtpp: L-alanyl-L-glutamate transport in via proton symport (periplasm) | L-alanine-L-glutamate [periplasm] + H+ [periplasm] -> L-alanine-L-glutamate [cytosol] + H+ [cytosol] | several | - | WP_086955820.1 | -
LCTSt3ipp: Lactose transport via proton aniport (periplasm) | Lactose [cytosol] + H+ [periplasm] -> H+ [cytosol] + Lactose [periplasm] | several | - | WP_086953142.1 | -
LEUt2rpp: L-leucine reversible transport via proton symport (periplasm) | H+ [periplasm] + L-Leucine [periplasm] <-> H+ [cytosol] + L-Leucine [cytosol] | several | - | WP_086954193.1 | -
LIPOt2pp: Lipoate transport via proton symport (periplasm) | H+ [periplasm] + Lipoate [periplasm] -> H+ [cytosol] + Lipoate [cytosol] | several | - | - | -
L_LACt2rpp: L-lactate reversible transport via proton symport (periplasm) | H+ [periplasm] + L-Lactate [periplasm] <-> H+ [cytosol] + L-Lactate [cytosol] | several | - | WP_086955508.1 | -
MALDt2_2pp: D-Malate transport via proton symport (2 H) (periplasm) | 2 H+ [periplasm] + D-Malate [periplasm] -> 2 H+ [cytosol] + D-Malate [cytosol] | several | - | - | -
MALt2_3pp: Malate transport via proton symport (3 H) (periplasm) | 3 H+ [periplasm] + L-Malate [periplasm] -> 3 H+ [cytosol] + L-Malate [cytosol] | several | - | WP_086953899.1 or WP_086954384.1 | -
MALTHXabcpp: Maltohexaose transport via ABC system (periplasm) | ATP [cytosol] + H2O [cytosol] + Maltohexaose [periplasm] -> ADP [cytosol] + H+ [cytosol] + Maltohexaose [cytosol] + Phosphate [cytosol] | several | - | - | -
MALTPTabcpp: Maltopentaose transport via ABC system (periplasm) | ATP [cytosol] + H2O [cytosol] + Maltopentaose [periplasm] -> ADP [cytosol] + H+ [cytosol] + Maltopentaose [cytosol] + Phosphate [cytosol] | several | - | - | -
MALTptspp: Maltose transport via PEP:Pyr PTS (periplasm) | Phosphoenolpyruvate [cytosol] + Maltose [periplasm] -> Maltose 6'-phosphate [cytosol] + Pyruvate [cytosol] | several | - | WP_038262654.1 and WP_086956104.1 | -
MALTTTRabcpp: Maltotetraose transport via ABC system (periplasm) | ATP [cytosol] + H2O [cytosol] + Maltotetraose [periplasm] -> ADP [cytosol] + H+ [cytosol] + Maltotetraose [cytosol] + Phosphate [cytosol] | several | 3.6.3 | - | -
MAN6Pt6_2pp: Mannose-6-phosphate transport via phosphate antiport (periplasm) | 2 Phosphate [cytosol] + D-Mannose 6-phosphate [periplasm] -> D-Mannose 6-phosphate [cytosol] + 2 Phosphate [periplasm] | several | - | WP_086953440.1 | -
MANptspp: D-mannose transport via PEP:Pyr PTS (periplasm) | Phosphoenolpyruvate [cytosol] + D-Mannose [periplasm] -> D-Mannose 6-phosphate [cytosol] + Pyruvate [cytosol] | several | - | (WP_038262654.1 and WP_086953431.1 and WP_086953432.1 and WP_086953433.1) or (WP_038262654.1 and WP_086953431.1 and WP_086953432.1 and WP_086953433.1 and WP_086956105.1) | -
MELIBt3ipp: Melibiose transport in via antiport (periplasm) | Melibiose [cytosol] + H+ [periplasm] -> H+ [cytosol] + Melibiose [periplasm] | several | - | WP_086953142.1 | -
MEOHtrpp: Methanol reversible transport via diffusion (periplasm) | Methanol [periplasm] <-> Methanol [cytosol] | several | - | none (spontaneous) | -
METabcpp: L-methionine transport via ABC system (periplasm) | ATP [cytosol] + H2O [cytosol] + L-Methionine [periplasm] -> ADP [cytosol] + H+ [cytosol] + L-Methionine [cytosol] + Phosphate [cytosol] | several | - | (WP_086955329.1 and WP_086955330.1) or (WP_086955328.1 and WP_086955329.1 and WP_086955330.1) | -
MSO3abcpp: Methanesulfonate transport via ABC system (periplasm) | ATP [cytosol] + H2O [cytosol] + Methanesulfonate [periplasm] -> ADP [cytosol] + H+ [cytosol] + Methanesulfonate [cytosol] + Phosphate [cytosol] | several | - | WP_086955467.1 and WP_086955468.1 and WP_086955472.1 | -
NACtpp: Nicotinic acid uptake (periplasm) | Nicotinate [periplasm] -> Nicotinate [cytosol] | several | - | - | -
NMNPtpp: NMN permease (periplasm) | NMN [periplasm] -> NMN [cytosol] | several | - | WP_086953746.1 | -
OAAt2_2pp: Oxaloacetate transport via proton symport 2 H  periplasm | 2 H+ [periplasm] + Oxaloacetate [periplasm] -> 2 H+ [cytosol] + Oxaloacetate [cytosol] | several | - | WP_086953708.1 | -
PA120abcpp: Phosphatidate transport via ABC system (n-C12:0, periplasm) | ATP [cytosol] + H2O [cytosol] + 1,2-didodecanoyl-sn-glycerol 3-phosphate [cytosol] -> ADP [cytosol] + H+ [cytosol] + Phosphate [cytosol] + 1,2-didodecanoyl-sn-glycerol 3-phosphate [periplasm] | several | - | WP_086953637.1 or WP_086953798.1 | -
PA140abcpp: Phosphatidate transport via ABC system (n-C14:0, periplasm) | ATP [cytosol] + H2O [cytosol] + 1,2-ditetradecanoyl-sn-glycerol 3-phosphate [cytosol] -> ADP [cytosol] + H+ [cytosol] + Phosphate [cytosol] + 1,2-ditetradecanoyl-sn-glycerol 3-phosphate [periplasm] | several | - | WP_086953637.1 or WP_086953798.1 | -
PA141abcpp: Phosphatidate transport via ABC system (n-C14:1, periplasm) | ATP [cytosol] + H2O [cytosol] + 1,2-ditetradec-7-enoyl-sn-glycerol 3-phosphate [cytosol] -> ADP [cytosol] + H+ [cytosol] + Phosphate [cytosol] + 1,2-ditetradec-7-enoyl-sn-glycerol 3-phosphate [periplasm] | several | - | WP_086953637.1 or WP_086953798.1 | -
PA160abcpp: Phosphatidate transport via ABC system (n-C16:0, periplasm) | ATP [cytosol] + H2O [cytosol] + 1,2-dihexadecanoyl-sn-glycerol 3-phosphate [cytosol] -> ADP [cytosol] + H+ [cytosol] + Phosphate [cytosol] + 1,2-dihexadecanoyl-sn-glycerol 3-phosphate [periplasm] | several | - | WP_086953637.1 or WP_086953798.1 | -
PA161abcpp: Phosphatidate transport via ABC system (n-C16:1, periplasm) | ATP [cytosol] + H2O [cytosol] + 1,2-dihexadec-9-enoyl-sn-glycerol 3-phosphate [cytosol] -> ADP [cytosol] + H+ [cytosol] + Phosphate [cytosol] + 1,2-dihexadec-9-enoyl-sn-glycerol 3-phosphate [periplasm] | several | - | WP_086953637.1 or WP_086953798.1 | -
PA180abcpp: Phosphatidate transport via ABC system (n-C18:0, periplasm) | ATP [cytosol] + H2O [cytosol] + 1,2-dioctadecanoyl-sn-glycerol 3-phosphate [cytosol] -> ADP [cytosol] + H+ [cytosol] + Phosphate [cytosol] + 1,2-dioctadecanoyl-sn-glycerol 3-phosphate [periplasm] | several | - | WP_086953637.1 or WP_086953798.1 | -
PA181abcpp: Phosphatidate transport via ABC system (n-C18:1, periplasm) | ATP [cytosol] + H2O [cytosol] + 1,2-dioctadec-11-enoyl-sn-glycerol 3-phosphate [cytosol] -> ADP [cytosol] + H+ [cytosol] + Phosphate [cytosol] + 1,2-dioctadec-11-enoyl-sn-glycerol 3-phosphate [periplasm] | several | - | WP_086953637.1 or WP_086953798.1 | -
PACt3: Phenylacetic acid transport via sodium symport MSF | Sodium [periplasm] + Phenylacetic acid [periplasm] <-> Sodium [cytosol] + Phenylacetic acid [cytosol] | several | - | - | -
PE120abcpp: Phosphatidylethanolamine transport via ABC system (n-C12:0, periplasm) | ATP [cytosol] + H2O [cytosol] + Phosphatidylethanolamine (didodecanoyl, n-C12:0) [cytosol] -> ADP [cytosol] + H+ [cytosol] + Phosphate [cytosol] + Phosphatidylethanolamine (didodecanoyl, n-C12:0) [periplasm] | several | - | WP_086953637.1 or WP_086953798.1 or WP_086955413.1 | -
PE140abcpp: Phosphatidylethanolamine transport via ABC system (n-C14:0, periplasm) | ATP [cytosol] + H2O [cytosol] + Phosphatidylethanolamine (ditetradecanoyl, n-C14:0) [cytosol] -> ADP [cytosol] + H+ [cytosol] + Phosphate [cytosol] + Phosphatidylethanolamine (ditetradecanoyl, n-C14:0) [periplasm] | several | - | WP_086953637.1 or WP_086953798.1 | -
PE141abcpp: Phosphatidylethanolamine transport via ABC system (n-C14:1, periplasm) | ATP [cytosol] + H2O [cytosol] + Phosphatidylethanolamine (ditetradec-7-enoyl, n-C14:1) [cytosol] -> ADP [cytosol] + H+ [cytosol] + Phosphate [cytosol] + Phosphatidylethanolamine (ditetradec-7-enoyl, n-C14:1) [periplasm] | several | - | WP_086953637.1 or WP_086953798.1 | -
PE160abcpp: Phosphatidylethanolamine transport via ABC system (n-C16:0, periplasm) | ATP [cytosol] + H2O [cytosol] + Phosphatidylethanolamine (dihexadecanoyl, n-C16:0) [cytosol] -> ADP [cytosol] + H+ [cytosol] + Phosphate [cytosol] + Phosphatidylethanolamine (dihexadecanoyl, n-C16:0) [periplasm] | several | - | WP_086953637.1 or WP_086953798.1 or WP_086955413.1 | -
PE161abcpp: Phosphatidylethanolamine transport via ABC system (n-C16:1, periplasm) | ATP [cytosol] + H2O [cytosol] + Phosphatidylethanolamine (dihexadec-9enoyl, n-C16:1) [cytosol] -> ADP [cytosol] + H+ [cytosol] + Phosphate [cytosol] + Phosphatidylethanolamine (dihexadec-9enoyl, n-C16:1) [periplasm] | several | - | WP_086953637.1 or WP_086953798.1 or WP_086955413.1 | -
PE180abcpp: Phosphatidylethanolamine transport via ABC system (n-C18:0, periplasm) | ATP [cytosol] + H2O [cytosol] + Phosphatidylethanolamine (dioctadecanoyl, n-C18:0) [cytosol] -> ADP [cytosol] + H+ [cytosol] + Phosphate [cytosol] + Phosphatidylethanolamine (dioctadecanoyl, n-C18:0) [periplasm] | several | - | WP_086953637.1 or WP_086953798.1 or WP_086955413.1 | -
PE181abcpp: Phosphatidylethanolamine transport via ABC system (n-C18:1, periplasm) | ATP [cytosol] + H2O [cytosol] + Phosphatidylethanolamine (dioctadec-11-enoyl, n-C18:1) [cytosol] -> ADP [cytosol] + H+ [cytosol] + Phosphate [cytosol] + Phosphatidylethanolamine (dioctadec-11-enoyl, n-C18:1) [periplasm] | several | - | WP_086953637.1 or WP_086953798.1 or WP_086955413.1 | -
PG120abcpp: Phosphatidylglycerol transport via ABC system (n-C12:0, periplasm) | ATP [cytosol] + H2O [cytosol] + Phosphatidylglycerol (didodecanoyl, n-C12:0) [cytosol] -> ADP [cytosol] + H+ [cytosol] + Phosphate [cytosol] + Phosphatidylglycerol (didodecanoyl, n-C12:0) [periplasm] | several | - | WP_086953637.1 or WP_086953798.1 | -
PG140abcpp: Phosphatidylglycerol transport via ABC system (n-C14:0, periplasm) | ATP [cytosol] + H2O [cytosol] + Phosphatidylglycerol (ditetradecanoyl, n-C14:0) [cytosol] -> ADP [cytosol] + H+ [cytosol] + Phosphate [cytosol] + Phosphatidylglycerol (ditetradecanoyl, n-C14:0) [periplasm] | several | - | WP_086953637.1 or WP_086953798.1 | -
PG141abcpp: Phosphatidylglycerol transport via ABC system (n-C14:1, periplasm) | ATP [cytosol] + H2O [cytosol] + Phosphatidylglycerol (ditetradec-7-enoyl, n-C14:1) [cytosol] -> ADP [cytosol] + H+ [cytosol] + Phosphate [cytosol] + Phosphatidylglycerol (ditetradec-7-enoyl, n-C14:1) [periplasm] | several | - | WP_086953637.1 or WP_086953798.1 | -
PG160abcpp: Phosphatidylglycerol transport via ABC system (n-C16:0, periplasm) | ATP [cytosol] + H2O [cytosol] + Phosphatidylglycerol (dihexadecanoyl, n-C16:0) [cytosol] -> ADP [cytosol] + H+ [cytosol] + Phosphate [cytosol] + Phosphatidylglycerol (dihexadecanoyl, n-C16:0) [periplasm] | several | - | WP_086953637.1 or WP_086953798.1 | -
PG161abcpp: Phosphatidylglycerol transport via ABC system (n-C16:1, periplasm) | ATP [cytosol] + H2O [cytosol] + Phosphatidylglycerol (dihexadec-9-enoyl, n-C16:1) [cytosol] -> ADP [cytosol] + H+ [cytosol] + Phosphate [cytosol] + Phosphatidylglycerol (dihexadec-9-enoyl, n-C16:1) [periplasm] | several | - | WP_086953637.1 or WP_086953798.1 | -
PG180abcpp: Phosphatidylglycerol transport via ABC system (n-C18:0, periplasm) | ATP [cytosol] + H2O [cytosol] + Phosphatidylglycerol (dioctadecanoyl, n-C18:0) [cytosol] -> ADP [cytosol] + H+ [cytosol] + Phosphate [cytosol] + Phosphatidylglycerol (dioctadecanoyl, n-C18:0) [periplasm] | several | - | WP_086953637.1 or WP_086953798.1 | -
PG181abcpp: Phosphatidylglycerol transport via ABC system (n-C18:1, periplasm) | ATP [cytosol] + H2O [cytosol] + Phosphatidylglycerol (dioctadec-11-enoyl, n-C18:1) [cytosol] -> ADP [cytosol] + H+ [cytosol] + Phosphate [cytosol] + Phosphatidylglycerol (dioctadec-11-enoyl, n-C18:1) [periplasm] | several | - | WP_086953637.1 or WP_086953798.1 | -
PGP120abcpp: Phosphatidylglycerophosphate transport via ABC system (n-C12:0, periplasm) | ATP [cytosol] + H2O [cytosol] + Phosphatidylglycerophosphate (didodecanoyl, n-C12:0) [cytosol] -> ADP [cytosol] + H+ [cytosol] + Phosphate [cytosol] + Phosphatidylglycerophosphate (didodecanoyl, n-C12:0) [periplasm] | several | - | WP_086953637.1 or WP_086953798.1 or WP_086955413.1 | -
PGP140abcpp: Phosphatidylglycerophosphate transport via ABC system (n-C14:0, periplasm) | ATP [cytosol] + H2O [cytosol] + Phosphatidylglycerophosphate (ditetradecanoyl, n-C14:0) [cytosol] -> ADP [cytosol] + H+ [cytosol] + Phosphate [cytosol] + Phosphatidylglycerophosphate (ditetradecanoyl, n-C14:0) [periplasm] | several | - | WP_086953637.1 or WP_086953798.1 | -
PGP141abcpp: Phosphatidylglycerophosphate transport via ABC system (n-C14:1, periplasm) | ATP [cytosol] + H2O [cytosol] + Phosphatidylglycerophosphate (ditetradec-7-enoyl, n-C14:1) [cytosol] -> ADP [cytosol] + H+ [cytosol] + Phosphate [cytosol] + Phosphatidylglycerophosphate (ditetradec-7-enoyl, n-C14:1) [periplasm] | several | - | WP_086953637.1 or WP_086953798.1 | -
PGP160abcpp: Phosphatidylglycerophosphate transport via ABC system (n-C16:0, periplasm) | ATP [cytosol] + H2O [cytosol] + Phosphatidylglycerophosphate (dihexadecanoyl, n-C16:0) [cytosol] -> ADP [cytosol] + H+ [cytosol] + Phosphate [cytosol] + Phosphatidylglycerophosphate (dihexadecanoyl, n-C16:0) [periplasm] | several | - | WP_086953637.1 or WP_086953798.1 or WP_086955413.1 | -
PGP161abcpp: Phosphatidylglycerophosphate transport via ABC system (n-C16:1, periplasm) | ATP [cytosol] + H2O [cytosol] + Phosphatidylglycerophosphate (dihexadec-9-enoyl, n-C16:1) [cytosol] -> ADP [cytosol] + H+ [cytosol] + Phosphate [cytosol] + Phosphatidylglycerophosphate (dihexadec-9-enoyl, n-C16:1) [periplasm] | several | - | WP_086953637.1 or WP_086953798.1 or WP_086955413.1 | -
PGP180abcpp: Phosphatidylglycerophosphate transport via ABC system (n-C18:0, periplasm) | ATP [cytosol] + H2O [cytosol] + Phosphatidylglycerophosphate (dioctadecanoyl, n-C18:0) [cytosol] -> ADP [cytosol] + H+ [cytosol] + Phosphate [cytosol] + Phosphatidylglycerophosphate (dioctadecanoyl, n-C18:0) [periplasm] | several | - | WP_086953637.1 or WP_086953798.1 or WP_086955413.1 | -
PGP181abcpp: Phosphatidylglycerophosphate transport via ABC system (n-C18:1, periplasm) | ATP [cytosol] + H2O [cytosol] + Phosphatidylglycerophosphate (dioctadec-11-enoyl, n-C18:1) [cytosol] -> ADP [cytosol] + H+ [cytosol] + Phosphate [cytosol] + Phosphatidylglycerophosphate (dioctadec-11-enoyl, n-C18:1) [periplasm] | several | - | WP_086953637.1 or WP_086953798.1 or WP_086955413.1 | -
PHEt2rpp: L-phenylalanine reversible transport via proton symport (periplasm) | H+ [periplasm] + L-Phenylalanine [periplasm] <-> H+ [cytosol] + L-Phenylalanine [cytosol] | several | - | WP_086953495.1 | -
PNTOt4pp: Pantothenate sodium symporter (periplasm) | Sodium [periplasm] + (R)-Pantothenate [periplasm] -> Sodium [cytosol] + (R)-Pantothenate [cytosol] | several | - | WP_086954523.1 | -
PPAt4pp: Na+/Propionate symporter (periplasm) | Sodium [periplasm] + Propionate (n-C3:0) [periplasm] -> Sodium [cytosol] + Propionate (n-C3:0) [cytosol] | several | - | WP_086956347.1 | -
PPPNt2rpp: 3-phenylpropionate transport via proton symport, reversible (periplasm) | H+ [periplasm] + Phenylpropanoate [periplasm] <-> H+ [cytosol] + Phenylpropanoate [cytosol] | several | - | WP_086956071.1 | -
PROGLYabcpp: L-Prolinylglycine (Pro-Gly) transport via ABC system (periplasm) | ATP [cytosol] + H2O [cytosol] + L-Prolinylglycine [periplasm] -> ADP [cytosol] + H+ [cytosol] + Phosphate [cytosol] + L-Prolinylglycine [cytosol] | several | - | WP_086954682.1 and WP_086954683.1 and WP_086954684.1 and WP_086954685.1 and WP_086954686.1 | -
PROt2rpp: L-proline reversible transport via proton symport (periplasm) | H+ [periplasm] + L-Proline [periplasm] <-> H+ [cytosol] + L-Proline [cytosol] | several | - | WP_086954258.1 or WP_086956133.1 | -
PROt4pp: Na+/Proline-L symporter (periplasm) | Sodium [periplasm] + L-Proline [periplasm] -> Sodium [cytosol] + L-Proline [cytosol] | several | - | WP_086956347.1 | -
PTRCabcpp: Putrescine transport via ABC system (periplasm) | ATP [cytosol] + H2O [cytosol] + Putrescine [periplasm] -> ADP [cytosol] + H+ [cytosol] + Phosphate [cytosol] + Putrescine [cytosol] | several | 3.6.3.31 | WP_086955206.1 and WP_086955207.1 and WP_086955208.1 and WP_086955209.1 | -
PTRCt2pp: Putrescine transport in via proton symport | H+ [periplasm] + Putrescine [periplasm] -> H+ [cytosol] + Putrescine [cytosol] | several | - | WP_086953603.1 | -
PYDAMtpp: Pyridoxamine import | Pyridoxamine [periplasm] -> Pyridoxamine [cytosol] | several | - | - | -
SALCHS4abcpp: Salmochelin S4 transport via ABC system periplasm | ATP [cytosol] + H2O [cytosol] + Salmochelin-S4 [cytosol] -> ADP [cytosol] + H+ [cytosol] + Phosphate [cytosol] + Salmochelin-S4 [periplasm] | several | - | WP_086956568.1 | -
SERt2rpp: L-serine reversible transport via proton symport (periplasm) | H+ [periplasm] + L-Serine [periplasm] <-> H+ [cytosol] + L-Serine [cytosol] | several | - | WP_086953675.1 or WP_086955362.1 | -
SERt4pp: L-serine via sodium symport (periplasm) | Sodium [periplasm] + L-Serine [periplasm] -> Sodium [cytosol] + L-Serine [cytosol] | several | - | WP_086954460.1 | -
SKMt2pp: Shikimate transport in via proton symport (periplasm) | H+ [periplasm] + Shikimate [periplasm] -> H+ [cytosol] + Shikimate [cytosol] | several | - | WP_086955078.1 | -
SPMDabcpp: Spermidine transport via ABC system (periplasm) | ATP [cytosol] + H2O [cytosol] + Spermidine [periplasm] -> ADP [cytosol] + H+ [cytosol] + Phosphate [cytosol] + Spermidine [cytosol] | several | 3.6.3.31 | WP_086955206.1 and WP_086955207.1 and WP_086955208.1 and WP_086955209.1 | -
SUCptspp: Sucrose transport via PEP:Pyr  (periplasm) | Phosphoenolpyruvate [cytosol] + Sucrose [periplasm] -> Pyruvate [cytosol] + Sucrose 6-phosphate [cytosol] | several | - | - | -
SULFACabcpp: Sulfoacetate transport via ABC system (periplasm) | ATP [cytosol] + H2O [cytosol] + Sulfoacetate [periplasm] -> ADP [cytosol] + H+ [cytosol] + Phosphate [cytosol] + Sulfoacetate [cytosol] | several | - | - | -
TARTt2_3pp: D-tartrate transport via proton symport (3 H) (periplasm) | 3 H+ [periplasm] + D-tartrate [periplasm] -> 3 H+ [cytosol] + D-tartrate [cytosol] | several | - | WP_086953899.1 | -
TAURabcpp: Taurine transport via ABC system (periplasm) | ATP [cytosol] + H2O [cytosol] + Taurine [periplasm] -> ADP [cytosol] + H+ [cytosol] + Phosphate [cytosol] + Taurine [cytosol] | several | 3.6.3.36 | WP_086955467.1 and WP_086955468.1 and WP_086955472.1 | -
THMabcpp: Thiamine transport via ABC system (periplasm) | ATP [cytosol] + H2O [cytosol] + Thiamin [periplasm] -> ADP [cytosol] + H+ [cytosol] + Phosphate [cytosol] + Thiamin [cytosol] | several | - | WP_086955257.1 and WP_086955258.1 and WP_086955259.1 | -
THMDt2pp: Thymidine transport in via proton symport (periplasm) | H+ [periplasm] + Thymidine [periplasm] <-> H+ [cytosol] + Thymidine [cytosol] | several | - | WP_086956109.1 | -
THYMt3pp: Thymine transport out via proton antiport (periplasm) | Thymine [cytosol] + H+ [periplasm] -> H+ [cytosol] + Thymine [periplasm] | several | - | - | -
TREptspp: Trehalose transport via PEP:Pyr PTS (periplasm) | Phosphoenolpyruvate [cytosol] + Trehalose [periplasm] -> Pyruvate [cytosol] + Alpha,alpha'-Trehalose 6-phosphate [cytosol] | several | 2.7.1.69 | (WP_038262654.1 and WP_086954782.1 and WP_086956104.1) or (WP_038262654.1 and WP_086954782.1 and WP_086956104.1 and WP_086956105.1) | -
TRPt2rpp: L-tryptophan reversible transport via proton symport (periplasm) | H+ [periplasm] + L-Tryptophan [periplasm] <-> H+ [cytosol] + L-Tryptophan [cytosol] | several | - | WP_086953495.1 or WP_086953591.1 | -
TYRt2rpp: L-tyrosine reversible transport via proton symport (periplasm) | H+ [periplasm] + L-Tyrosine [periplasm] <-> H+ [cytosol] + L-Tyrosine [cytosol] | several | - | WP_086953495.1 or WP_086956213.1 | -
URAt2pp: Uracil transport in via proton symport (periplasm) | H+ [periplasm] + Uracil [periplasm] -> H+ [cytosol] + Uracil [cytosol] | several | - | WP_086953479.1 | -
UREAtpp: Urea transport via facilitate diffusion (periplasm) | Urea [periplasm] <-> Urea [cytosol] | several | - | WP_086954970.1 | -
URIt2pp: Uridine transport in via proton symport (periplasm) | H+ [periplasm] + Uridine [periplasm] <-> H+ [cytosol] + Uridine [cytosol] | several | - | WP_086956109.1 | -
VALt2rpp: L-valine reversible transport via proton symport (periplasm) | H+ [periplasm] + L-Valine [periplasm] <-> H+ [cytosol] + L-Valine [cytosol] | several | - | WP_086954193.1 or (WP_086953839.1 and WP_086953841.1) | -
XANt2pp: Xanthine transport in via proton symport (periplasm) | H+ [periplasm] + Xanthine [periplasm] -> H+ [cytosol] + Xanthine [cytosol] | several | - | WP_086954701.1 | -
XYLt2pp: D-xylose transport in via proton symport (periplasm) | H+ [periplasm] + D-Xylose [periplasm] -> H+ [cytosol] + D-Xylose [cytosol] | several | - | - | -
ARGabcpp: L-arginine transport via ABC system (periplasm) | ATP [cytosol] + H2O [cytosol] + L-Arginine [periplasm] -> ADP [cytosol] + L-Arginine [cytosol] + H+ [cytosol] + Phosphate [cytosol] | several | 3.6.3.21 | WP_086953667.1 and WP_086953668.1 and WP_086953669.1 and WP_086953670.1 | -
ARGAGMt7pp: Arginine/agmatine antiport (periplasm) | Agmatine [cytosol] + L-Arginine [periplasm] <-> L-Arginine [cytosol] + Agmatine [periplasm] | several | - | WP_086952887.1 | -
ARGORNt7pp: Arginine/ornithine antiporter (periplasm) | Ornithine [cytosol] + L-Arginine [periplasm] <-> L-Arginine [cytosol] + Ornithine [periplasm] | several | - | WP_086953077.1 | -
ARGt3pp: L-arginine transport out via proton antiport (cytoplasm to periplasm) | L-Arginine [cytosol] + H+ [periplasm] -> H+ [cytosol] + L-Arginine [periplasm] | several | - | WP_086955925.1 | -
DARBt2rpp: D-arabinose transport via proton symport (periplasm) | H+ [periplasm] + D Arabinose [periplasm] -> H+ [cytosol] + D Arabinose [cytosol] | several | - | WP_086955195.1 | -
DARBt3ipp: D-arabinose transport via proton antiport (periplasm) | H+ [periplasm] + D Arabinose [cytosol] -> H+ [cytosol] + D Arabinose [periplasm] | several | - | WP_086953142.1 or WP_086955541.1 | -
FORt2pp: Formate transport via proton symport (uptake only, periplasm) | Formate [periplasm] + H+ [periplasm] -> Formate [cytosol] + H+ [cytosol] | several | - | WP_086953647.1 | -
FORtppi: Formate transport via diffusion (cytoplasm to periplasm) | Formate [cytosol] -> Formate [periplasm] | several | - | WP_086953647.1 | -
LYSt2pp: L-lysine transport in via proton symport (periplasm) | H+ [periplasm] + L-Lysine [periplasm] -> H+ [cytosol] + L-Lysine [cytosol] | several | - | WP_086953597.1 | -
LYSt3pp: L-lysine transport out via proton antiport (cytoplasm to periplasm) | L-Lysine [cytosol] + H+ [periplasm] -> H+ [cytosol] + L-Lysine [periplasm] | several | - | WP_086954840.1 or WP_086955925.1 | -
THRt2pp: L-threonine efflux transport via proton antiport (periplasm) | L-Threonine [cytosol] + H+ [periplasm] -> H+ [cytosol] + L-Threonine [periplasm] | several | - | WP_086953708.1 or WP_086954277.1 | -
THRt4pp: L-threonine  via sodium symport (periplasm) | Sodium [periplasm] + L-Threonine [periplasm] -> Sodium [cytosol] + L-Threonine [cytosol] | several | - | WP_086954460.1 | -